Organism: Hyaloperonospora arabidopsidis Emoy2. Proteins placed by automatic annotation (unreviewed entries).

Sub-pathway: N-acetyl-alpha-D-glucosamine 1-phosphate from alpha-D-glucosamine 6-phosphate (route I)
Step 2 of 2: phosphoacetylglucosamine mutase (EC 5.4.2.3). Genes: HpaG808814 (M4BQX5)
  N-acetyl-alpha-D-glucosamine 1-phosphate = N-acetyl-D-glucosamine 6-phosphate [RHEA:23804]

Not placed at a step:
Other members. Genes: HpaG813854 (M4C436)

Pathway: UDP-N-acetyl-alpha-D-glucosamine biosynthesis (nucleotide-sugar biosynthesis) in Hyaloperonospora arabidopsidis Emoy2.
